# Bacterial secretion system - Kaistella carnis
KEGG pathway ccas03070
Organism: Kaistella carnis (Prokaryotes > Bacteria > Bacteroidota > Kaistella)
Projected from a reference pathway through KEGG orthologs, so not all of it need apply to this organism.
Class: Environmental Information Processing > Membrane transport

Gram-negative bacteria secrete a wide range of proteins whose functions include biogenesis of organelles, such as pilli and flagella, nutrient acquisition, virulence, and efflux of drugs and other toxins. Six distinct secretion systems have been shown to mediate protein export through the inner and outer membranes of Gram-negative bacteria. These pathways are highly conserved throughout the Gram-negative bacterial species. In Gram-positive bacteria, secreted proteins are commonly translocated across the single membrane by the Sec pathway or the two-arginine (Tat) pathway.

## Genes
  EIB73_04815: TolC family protein [K12340]
  EIB73_10175: TolC family protein [K12340]
  secD (EIB73_00665): protein translocase subunit SecD [K12257]
  secE (EIB73_13075): preprotein translocase subunit SecE [K03073]
  secG (EIB73_01615): preprotein translocase subunit SecG [K03075]
  secY (EIB73_08495): preprotein translocase subunit SecY [K03076]
  yajC (EIB73_11750): preprotein translocase subunit YajC [K03210]
  yidC (EIB73_12390): membrane protein insertase YidC [K03217]
  secA (EIB73_09990): preprotein translocase subunit SecA [K03070; EC 7.4.2.8]
  ftsY (EIB73_07725): signal recognition particle-docking protein FtsY [K03110]
  EIB73_01120: signal recognition particle protein [K03106; EC 3.6.5.4]
  EIB73_11795: twin-arginine translocase TatA/TatE family subunit [K03116]
  tatC (EIB73_03405): twin-arginine translocase subunit TatC [K03118]
  EIB73_00225: Vgr family protein [K11904]
  EIB73_07040: Vgr family protein [K11904]
  EIB73_08190: Vgr family protein [K11904]
  EIB73_14510: Vgr family protein [K11904]
